EMBL GEMs Actinopolymorpha cephalotaxi CPCC 202808: Sulfur metabolism
Organism: Actinopolymorpha cephalotaxi CPCC 202808
3 reactions and 3 genes.
The model file names no subsystems; reactions are grouped by the subsystem or pathway that their identifiers have in BiGG, VMH, KEGG or MetaCyc, so a group may be only a fragment of its pathway.

reaction | equation | compartment | EC | gene rule | PMID
FDMOtau: FMNH2 dependent monooxygenase | Reduced FMN + O2 + Taurine → Aminoacetaldehyde + FMN + H+ + H2O + Sulfite | cytosol | - | WP_092886078.1 | -
MSHAMID | H2O + Bimane conjugated mycothiol (mtb) → 1D-myo-inositol 2-deoxy-D-glucopyranoside + Acetyl-cystine-bimane | cytosol | - | WP_092881722.1 | -
MSHS: Mycothiol synthase | Acetyl-CoA + Cys-1D-myo-inositol 2-deoxy-D-glucopyranoside → CoA + Mycothiol (reduced) | cytosol | - | WP_092886076.1 | -